Organism: Vibrio qinghaiensis. Proteins placed by automatic annotation (unreviewed entries).

Sub-pathway: L-serine from 3-phospho-D-glycerate
Step 1 of 3: phosphoglycerate dehydrogenase (EC 1.1.1.95); 2-oxoglutarate reductase (EC 1.1.1.399). Genes: CCZ37_10875 (A0A223MZT3)
  (2R)-3-phosphoglycerate + NAD(+) = 3-phosphooxypyruvate + NADH + H(+) [RHEA:12641]
  (R)-2-hydroxyglutarate + NAD(+) = 2-oxoglutarate + NADH + H(+) [RHEA:49612]
Step 2 of 3: phosphoserine transaminase (EC 2.6.1.52). Genes: serC (CCZ37_07700, A0A223MY80)
  O-phospho-L-serine + 2-oxoglutarate = 3-phosphooxypyruvate + L-glutamate [RHEA:14329]
  4-(phosphooxy)-L-threonine + 2-oxoglutarate = (R)-3-hydroxy-2-oxo-4-phosphooxybutanoate + L-glutamate [RHEA:16573]
Step 3 of 3: phosphoserine phosphatase (EC 3.1.3.3). Genes: serB (CCZ37_10255, A0A223MZH5)
  O-phospho-L-serine + H2O = L-serine + phosphate [RHEA:21208]
  O-phospho-D-serine + H2O = D-serine + phosphate [RHEA:24873]

Pathway: L-serine biosynthesis (amino-acid biosynthesis) in Vibrio qinghaiensis.
